Organism: Lotus japonicus
Source: MapMan bin assignment (PLAZA 5.0)

Neutral (3):
LjContig00081g0025518, Lj6g0017007, Lj6g0021947

Alkaline (2):
Lj4g0028086 Lj6g0025654

Alkaline (2):
Lj4g0006097, Lj6g0004000

MapMan bin: Lipid metabolism > lipid degradation > sphingolipid degradation > ceramidase activities
Identifier: 5.7.5.2
Parent bin: Lipid metabolism > lipid degradation > sphingolipid degradation
Child terms with annotated genes: Lipid metabolism > lipid degradation > sphingolipid degradation > ceramidase activities > neutral ceramidase (NCER) (3); Lipid metabolism > lipid degradation > sphingolipid degradation > ceramidase activities > alkaline ceramidase (ACER) (2); Lipid metabolism > lipid degradation > sphingolipid degradation > ceramidase activities > alkaline ceramidase (TOD1) (2)
